# Amino acid metabolism > biosynthesis > glutamate family > glutamate-derived amino acids > ornithine > N-acetylglutamate-5-phosphate reductase

Organism: Oropetium thomaeum
Source: MapMan bin assignment (PLAZA 5.0)

Genes assigned to this bin (1):
- Ot_Chr4_gn35575

Identifier: 4.1.1.1.1.3
Parent bin: Amino acid metabolism > biosynthesis > glutamate family > glutamate-derived amino acids > ornithine
